Target: Chd8
Organism: Rattus norvegicus (translated from human by orthology)
Evidence: text mining, prediction, high-throughput screens or automatic expansion of pathway diagrams; not curated as such by hand
Identifier: Q9JIX5
Protein name: ATP-dependent chromatin remodeler CHD8

Text-mined or predicted regulation:
- A6HC66 regulates transcription of Chd8 [PAZAR, DoRothEA confidence D; PMID 21447827]
- E2f4 regulates transcription of Chd8 [HTRIdb, PAZAR, DoRothEA confidence D; PMID 17531812]
- Kmt2a induces transcription of Chd8 [ExTRI; PMID 24265227]
- Transcription factors without a cited paper, each regulates transcription of Chd8: A0A8I5ZPH2, Cebpz, Hbp1, Hmbox1, Irf1, Irf3, Nfya, Zeb1 [ReMap, DoRothEA confidence D]; Ets1, Fos, Gata3, Hnf4a, Spi1, Tfap2c [PAZAR, DoRothEA confidence D]; Nfyb [ENCODE-proximal, ReMap, DoRothEA confidence D]; Sox9 [HOCOMOCO, ReMap, DoRothEA confidence C]; Sp2 [ARACNe-GTEx, ReMap, DoRothEA confidence C]